L-phenylalanine biosynthesis in Clostridium luticellarii

Class: Amino-acid biosynthesis. Proteins placed by automatic annotation (unreviewed entries).

Sub-pathway: phenylpyruvate from prephenate
Step 1 of 1: prephenate dehydratase (EC 4.2.1.51); chorismate mutase (EC 5.4.99.5). Genes: pheA (CLLU_27580, A0A2T0BGC4)
  prephenate + H(+) = 3-phenylpyruvate + CO2 + H2O [RHEA:21648]
  chorismate = prephenate [RHEA:13897]
